EMBL GEMs Lactobacillus tucceti DSM 20183: genome-scale metabolic model of Lactobacillus tucceti DSM 20183
Built automatically with CarveMe from the RefSeq genome (Machado et al. 2018, PMID 30192979).

The model has 941 reactions, 729 metabolites and 442 genes. Metabolites by compartment: cytosol 521, extracellular space 134, periplasm 74.
The model file names no subsystems; reactions are grouped by the subsystem or pathway that their identifiers have in BiGG, VMH, KEGG or MetaCyc, so a group may be only a fragment of its pathway.

Subsystems (reactions, genes):
- Exchange and demand reactions: 135, 0
- Transport: 74, 82
- Cofactor and Prosthetic Group Biosynthesis: 70, 43
- Nucleotide Salvage Pathway: 65, 32
- Alternate Carbon Metabolism: 57, 38
- Transport, Inner Membrane: 50, 26
- Transport, extracellular: 43, 23
- Transport, Outer Membrane Porin: 28, 1
- Glycerophospholipid metabolism: 27, 5
- Membrane Lipid Metabolism: 27, 3
- Cell Envelope Biosynthesis: 26, 20
- Purine and Pyrimidine Biosynthesis: 23, 23
- Glycolysis / Gluconeogenesis: 20, 25
- Methionine Metabolism: 18, 8
- Arginine and proline metabolism: 15, 9
- Inorganic Ion Transport and Metabolism: 14, 10
- Amino acids and related molecules: 12, 9
- Reactions with no subsystem: 12, 8
- Folate Metabolism: 12, 7
- Threonine and Lysine Metabolism: 11, 11
- Histidine metabolism: 10, 11
- Oxidative Phosphorylation: 10, 12
- Glycine and Serine Metabolism: 9, 12
- Valine, leucine, and isoleucine metabolism: 8, 3
- Nucleotides and nucleic acids: 8, 6
- Cysteine Metabolism: 8, 8
- Pyruvate metabolism: 7, 7
- Carbohydrates and related molecules: 7, 6
- Pentose phosphate pathway: 7, 8
- Sterol Biosynthesis: 6, 3
- Alanine and Aspartate Metabolism: 5, 7
- Murein Recycling: 4, 0
- Citric Acid Cycle: 4, 1
- Amino Acid Metabolism: 4, 2
- Butanoate metabolism: 4, 2
- Tyrosine, Tryptophan, and Phenylalanine Metabolism: 4, 5
- Vitamins and Cofactor Biosynthesis: 4, 2
- Nucleotide Metabolism: 3, 3
- Methylglyoxal Metabolism: 3, 4
- Secondary transporters: 3, 2
- Fructose and mannose metabolism: 3, 2
- Glycine, serine, alanine, and threonine metabolism: 3, 1
- Murein Biosynthesis: 3, 3
- Anaplerotic Reactions: 3, 3
- Lipids: 2, 1
- Fatty Acid Degradation: 2, 1
- Thiamine metabolism: 2, 0
- TCA cycle: 2, 1
- Purine metabolism: 2, 2
- ATP-driven transport: 2, 4
- Starch and sucrose metabolism: 2, 2
- Membrane bioenergetics: 2, 3
- Riboflavin metabolism: 2, 2
- Polyprenyl Metabolism: 2, 1
- Energy Metabolism: 2, 2
- Putative Transporters: 2, 0
- Glutamate metabolism: 2, 2
- Glucan Metabolism: 2, 1
- Central Metabolism: 2, 2
- NAD Metabolism: 2, 1
- Nitrogen metabolism: 2, 1
- Biomass and maintenance functions: 2, 3
- Pentose and glucuronate interconversions: 2, 1
- Ubiquinone and other terpenoid-quinone biosynthesis: 1, 0
- Benzoate degradation: 1, 1
- Carbohydrate Metabolism: 1, 1
- Vitamins & Cofactor Biosynthesis: 1, 1
- Pyruvate Met: 1, 1
- Nucleotides: 1, 1
- Purine metabolism (De novo): 1, 2
- Glycerolipid metabolism: 1, 1
- Redox Metabolism: 1, 1
- Alanine, aspartate and glutamate metabolism: 1, 1
- Cellulose Metabolism: 1, 0
- Alternate Carbon and Nitrogen source, Amines and Polyamines Metabolism: 1, 0
- Fatty Acid Metabolism: 1, 0
- Phenylacetyl-CoA pathway: 1, 0
- Phosphate and sulfur: 1, 0
- Sulfur metabolism: 1, 0
- Glycine, serine and threonine metabolism: 1, 0
- One carbon pool by folate: 1, 0
- Glyoxylate Metabolism: 1, 1
- Glutathione metabolism: 1, 1
- Transport, Outer Membrane: 1, 1
- Laminarine Metabolism: 1, 1
- Inositol phosphate metabolism: 1, 0
- Nicotinate and nicotinamide metabolism: 1, 1
- Folate biosynthesis: 1, 0
- Aromatic Acid Breakdown: 1, 1
- Phenylalanine metabolism: 1, 0
- Respiration: 1, 1
- Pyridoxine Metabolism: 1, 0
- Glyoxylate and dicarboxylate metabolism: 1, 1
- Cofactor and Prosthetic Group Metabolism: 1, 2
- Nucleotide interconversion: 1, 0
- Tryptophan metabolism: 1, 2
- Aminosugar metabolism: 1, 1

Biomass reaction Biomass reaction: 0.000215957 10-Formyltetrahydrofolate + 0.497466 L-Alanine + 0.000215957 S-Adenosyl-L-methionine + 0.286451 L-Arginine + 0.233442 L-Asparagine + 0.233442 L-Aspartate + 52.4155 ATP + 0.00504062 Calcium + 0.00504062 Chloride + 0.000557809 Coenzyme A + 9.68419e-05 Co2+ + 0.129292 CTP + 0.000686609 Cu2+ + 0.0886878 L-Cysteine + 0.0253397 DATP + 0.0261638 DCTP + 0.0261638 DGTP + 0.0253397 DTTP + 0.000215957 Flavin adenine dinucleotide oxidized + 0.00650293 Fe2+ + 0.00756142 Fe3+ + 0.254849 L-Glutamine + 0.254849 L-Glutamate + 0.59329 Glycine + 0.208303 GTP + 47.0666 H2O + 0.0917461 L-Histidine + 0.281354 L-Isoleucine + 0.189029 Potassium + 0.436303 L-Leucine + 0.332324 L-Lysine + 0.148832 L-Methionine + 0.00840103 Magnesium + 0.000215957 5,10-Methylenetetrahydrofolate + 0.000669178 Mn2+ + 9.68419e-05 Menaquinol 8 + 0.00177318 Nicotinamide adenine dinucleotide + 0.000432883 Nicotinamide adenine dinucleotide phosphate + 0.179414 L-Phenylalanine + 0.214074 L-Proline + 0.000215957 Pyridoxal 5'-phosphate + 0.000215957 Riboflavin + 0.208977 L-Serine + 0.004201 Sulfate + 0.000215957 5,6,7,8-Tetrahydrofolate + 0.000215957 Thiamine diphosphate + 0.245675 L-Threonine + 0.0550478 L-Tryptophan + 0.133541 L-Tyrosine + 0.0968419 Undecaprenyl-diphospho-N-acetylmuramoyl-(N-acetylglucosamine)-L-ala-D-glu-meso-2,6-diaminopimeloyl-D-ala-D-ala + 0.139553 UTP + 0.409798 L-Valine + 0.000330231 Zinc => 52.2462 ADP + 52.2462 H+ + 52.242 Phosphate + 0.749462 Diphosphate